XMP biosynthesis via de novo pathway in Pseudooceanicola albus

Class: Purine metabolism. Proteins placed by automatic annotation (unreviewed entries).

Sub-pathway: XMP from IMP
Step 1 of 1: IMP dehydrogenase (EC 1.1.1.205). Genes: guaB (GR170_00430, A0A6L7FWZ7)
  IMP + NAD(+) + H2O = XMP + NADH + H(+) [RHEA:11708]
